Organism: Prasinoderma coloniale
Source: MapMan bin assignment (PLAZA 5.0)

Auxiliary factor (1):
PRCOL_00002854

MapMan bin: Chromatin organisation > DNA methylation > RNA-directed DNA methylation (RdDM) pathway
Identifier: 12.5.1
Parent bin: Chromatin organisation > DNA methylation
Child terms with annotated genes: Chromatin organisation > DNA methylation > RNA-directed DNA methylation (RdDM) pathway > auxiliary factor (MORC) (1)
